Organism: Xenopus tropicalis

Inferred computationally, by protein orthology, from the curated human pathway; names of forms and residue numbers follow that pathway's proteins.

Steps in order, forming a cycle whose starting point here is arbitrary:

1. PXLP-K754-GLDC dimer decarboxylates Gly
Reaction: H+ + Lipo-K107-GCSH + Gly => AmMeLipoGCSH:SAMDLL + CO2
Location: mitochondrial matrix
Catalysed by: PXLP-K754-GLDC dimer, glycine dehydrogenase (decarboxylating) activity (EC 1.4.4.2)
Where:
  Lipo-K107-GCSH: with N6-lipoyl-L-lysine at 107
  Gly = glycine zwitterion
  AmMeLipoGCSH:SAMDLL = complex of AmMeLipo-K107-GCSH, SAMDLL
  AmMeLipo-K107-GCSH: with N6-lipoyl-L-lysine at 173
  SAMDLL = N(6)-(S(8)-aminomethyldihydrolipoyl)-L-lysine residue
  PXLP-K754-GLDC dimer = complex of 2 PXLP-K754-GLDC
  PXLP-K754-GLDC: with N6-pyridoxal phosphate-L-lysine at 754
References, PMID: 1993704, 2025283, 1959641
Follows, from another pathway: glyoxylate + L-alanine => glycine + pyruvate
Followed by: step 2

2. AMT degrades GCSH:SAMDLL to GCSH:DHLL
Reaction: THF + AmMeLipoGCSH:SAMDLL => 5,10-methylene-THF + NH4+ + GCSH:DHLL
Location: mitochondrial matrix
Catalysed by: AMT, aminomethyltransferase activity (EC 2.1.2.10)
Where:
  THF = (6S)-5,6,7,8-tetrahydrofolate(2-)
  5,10-methylene-THF = (6R)-5,10-methylenetetrahydrofolate(2-)
  GCSH:DHLL = complex of DHLL, GCSH
  DHLL = N(6)-dihydrolipoyl-L-lysine residue
References, PMID: 16051266, 6469978
Followed by: step 3

3. DLD dimer:2xFAD oxidises GCSH:DHLL to GCSH:lipoate
Reaction: NAD + GCSH:DHLL => H+ + NADH + Lipo-K107-GCSH
Location: mitochondrial matrix
Catalysed by: OGDH complex, dihydrolipoyl dehydrogenase (NADH) activity (active unit: DLD dimer:2xFAD) (EC 1.8.1.4)
Where:
  OGDH complex = complex of 6 DLD dimer:2xFAD, 12 lipo-DLST trimer, 8 OGDH dimer, 6 kgd4
  DLD dimer:2xFAD = complex of 2 DLD, 2 FAD
  lipo-DLST trimer = complex of 3 Lipo-K110-DLST
  Lipo-K110-DLST: with N6-lipoyl-L-lysine at 110
  OGDH dimer = complex of 2 alpha-ketoglutarate dehydrogenase E1 holoenzyme
  alpha-ketoglutarate dehydrogenase E1 holoenzyme = complex of Ca2+, Mg2+, TDP, OGDH
  TDP = thiamine(1+) diphosphate(3-)
References, PMID: 9242632, 16263718
Followed by: step 1

Participating genes (7): amt, dld, dlst, gcsh, gldc, kgd4, ogdh

Pathway: Glycine degradation
Reactome R-XTR-6783984; GO: glycine catabolic process (GO:0006546)

Parent pathway: Glyoxylate metabolism and glycine degradation

References, PMID: 18941301